A KEGG organism pathway
Organism: Salinimonas marina (Prokaryotes > Bacteria > other Gammaproteobacteria > Salinimonas)
Projected from a reference pathway through KEGG orthologs, so not all of it need apply to this organism.
Only part of this genome's gene assignments is listed here.

Genes
  pnp (IT774_08795): polyribonucleotide nucleotidyltransferase [K00962; EC 2.7.7.8]
  dnaB (IT774_01015): replicative DNA helicase [K02314; EC 5.6.2.3]
  IT774_14100: DNA primase [K02316; EC 2.7.7.101]
  IT774_16610: flavodoxin [K02317]
  polA (IT774_16750): DNA polymerase I [K02335; EC 2.7.7.7]
  dnaE (IT774_12670): DNA polymerase III subunit alpha [K02337; EC 2.7.7.7]
  dnaN (IT774_16690): DNA polymerase III subunit beta [K02338; EC 2.7.7.7]
  IT774_02945: DNA polymerase III subunit chi [K02339; EC 2.7.7.7]
  holA (IT774_08950): DNA polymerase III subunit delta [K02340; EC 2.7.7.7]
  holB (IT774_09335): DNA polymerase III subunit delta' [K02341; EC 2.7.7.7]
  dnaQ (IT774_09500): DNA polymerase III subunit epsilon [K02342; EC 2.7.7.7]
  IT774_11910: DNA polymerase III subunit epsilon [K02342; EC 2.7.7.7]
  IT774_03910: SMC family ATPase [K03546]
  IT774_03905: exonuclease SbcCD subunit D [K03547]
  ruvB (IT774_11315): Holliday junction branch migration DNA helicase RuvB [K03551; EC 5.6.2.4]
  recA (IT774_13030): recombination protein RecA [K03553]
  recD (IT774_06390): exodeoxyribonuclease V subunit alpha [K03581; EC 3.1.11.5]
  IT774_06385: PD-(D/E)XK nuclease family protein [K03582; EC 3.1.11.5]
  recC (IT774_06375): exodeoxyribonuclease V subunit gamma [K03583; EC 3.1.11.5]
  recO (IT774_13840): DNA repair protein RecO (recombination protein O) [K03584]
  recF (IT774_16695): DNA replication and repair protein RecF [K03629]
  recQ (IT774_00480): DNA helicase RecQ [K03654; EC 5.6.2.4]
  uvrD (IT774_00500): DNA helicase II [K03657; EC 5.6.2.4]
  priA (IT774_01530): primosomal protein N' [K04066; EC 5.6.2.4]
  recR (IT774_05500): recombination protein RecR [K06187]
  recJ (IT774_13850): single-stranded-DNA-specific exonuclease [K07462; EC 3.1.-.-]

This pathway is Homologous recombination - Salinimonas marina.
KEGG pathway smaa03440
Class: Genetic Information Processing > Replication and repair
